Galactose metabolism in Pseudomonas batumici

Class: Carbohydrate metabolism. Proteins placed by automatic annotation (unreviewed entries).

Member: UDP-glucose 4-epimerase (EC 5.1.3.2). Genes: UCMB321_3531 (A0A0C2EA71)
  UDP-alpha-D-glucose = UDP-alpha-D-galactose [RHEA:22168]
